Organism: Rhodococcus maanshanensis. Proteins placed by automatic annotation (unreviewed entries).

Sub-pathway: D-fructose 6-phosphate from N-acetylneuraminate
Step 5 of 5: glucosamine-6-phosphate deaminase (EC 3.5.99.6). Genes: nagB (SAMN05444583_10832, A0A1H7PEU8)
  alpha-D-glucosamine 6-phosphate + H2O = beta-D-fructose 6-phosphate + NH4(+) [RHEA:12172]

Pathway: N-acetylneuraminate degradation (amino-sugar metabolism) in Rhodococcus maanshanensis.
